FAD biosynthesis in Pseudomonas linyingensis

Class: Cofactor biosynthesis. Proteins placed by automatic annotation (unreviewed entries).

Sub-pathway: FAD from FMN
Step 1 of 1: FAD synthase (EC 2.7.7.2); riboflavin kinase (EC 2.7.1.26). Genes: SAMN05216201_10786 (A0A1H6Y9S6)
  FMN + ATP + H(+) = FAD + diphosphate [RHEA:17237]
  riboflavin + ATP = FMN + ADP + H(+) [RHEA:14357]
